# Mycolic acid biosynthesis - Lysobacter gummosus
KEGG pathway lgu00074
Organism: Lysobacter gummosus (Prokaryotes > Bacteria > other Gammaproteobacteria > Lysobacter)
Genes are placed on KEGG's reference pathway by orthology. The organism may not use every step.
Class: Metabolism > Lipid metabolism

## Reactions
Malonyl-CoA + Acyl-carrier protein => Malonyl-[acyl-carrier protein]. Malonyl-CoA + Acyl-carrier protein <=> CoA + Malonyl-[acyl-carrier protein] (R01626, EC 2.3.1.39). Catalysed by [acyl-carrier-protein] S-malonyltransferase: fabD (LG3211_1734).
Apo-[acyl-carrier protein] => Acyl-carrier protein. CoA + Apo-[acyl-carrier protein] <=> Adenosine 3',5'-bisphosphate + Acyl-carrier protein (R01625, EC 2.7.8.7). Catalysed by enterobactin synthetase component D / holo-[acyl-carrier protein] synthase: LG3211_5301.

## Other genes on the map
acpP (LG3211_1738): acyl carrier protein [K02078]
LG3211_5062: phosphopantetheine attachment site family protein [K02078]
